Pathway: Base excision repair - Dehalococcoides sp. UCH007
KEGG pathway duc03410
Organism: Dehalococcoides sp. UCH007 (Prokaryotes > Bacteria > Chloroflexota > Dehalococcoides)
Projected from a reference pathway through KEGG orthologs, so not all of it need apply to this organism.
Class: Genetic Information Processing > Replication and repair

[Genes]
- nth (UCH007_07670): endonuclease III [K10773; EC 3.2.2.-, 4.2.99.18]
- mutM (UCH007_11490): formamidopyrimidine-DNA glycolase [K10563; EC 3.2.2.23, 4.2.99.18]
- UCH007_03690: uracil-DNA glycosylase [K21929; EC 3.2.2.27]
- UCH007_03260: hypothetical protein [K01151; EC 3.1.21.2]
- polA (UCH007_11510): DNA polymerase I [K02335; EC 2.7.7.7]
- recJ (UCH007_08030): single-stranded-DNA-specific exonuclease [K07462; EC 3.1.-.-]
- ligA (UCH007_05200): DNA ligase [K01972; EC 6.5.1.2]
